# Chromatin organisation > organelle machinery

Organism: Oryza sativa Kitaake
Source: MapMan bin assignment (PLAZA 5.0)

Chromatin organisation > organelle machinery > SWI-B chromatin-remodeling complexes (4):
OsKitaake02g025000, OsKitaake03g347600, OsKitaake03g349700, OsKitaake12g140600

Chromatin organisation > organelle machinery > plastid nucleoid-associated activities (2):
- OsKitaake12g157600
- OsKitaake03g223400

Identifier: 12.6
Parent bin: Chromatin organisation
Child terms with annotated genes: Chromatin organisation > organelle machinery > SWI-B chromatin-remodeling complexes (4); Chromatin organisation > organelle machinery > plastid nucleoid-associated activities (2)
